# Virion - Human immunodeficiency virus - Nipponia nippon (crested ibis)
KEGG pathway nni03260
Organism: Nipponia nippon (crested ibis) (Eukaryotes > Animals > Birds > other Neoaves)
The steps and any description are KEGG's general ones. This genome's genes are matched to them by orthology.
Class: Genetic Information Processing > Information processing in viruses

[Genes]
CD4 (104022494): T-cell surface glycoprotein CD4-like [K06454]
104012123: C-C chemokine receptor type 2-like [K04180]
104012124: C-C chemokine receptor type 5-like [K04180]
CXCR4 (104009787): C-X-C chemokine receptor type 4 [K04189]
104018398: hepatic lectin-like [K06563]
